A KEGG organism pathway
Organism: Astyanax mexicanus (Mexican tetra) (Eukaryotes > Animals > Fishes > Characiformes)
Genes are placed on KEGG's reference pathway by orthology. The organism may not use every step.

[Reaction sequence 1]
1. Acetyl-[acyl-carrier protein] + Malonyl-[acyl-carrier protein] => Acetoacetyl-[acp]. Acetyl-[acyl-carrier protein] + Malonyl-[acyl-carrier protein] <=> Acetoacetyl-[acp] + CO2 + Acyl-carrier protein (R04355, EC 2.3.1.179, 2.3.1.85). Catalysed by fatty acid synthase, animal type: fasn (103030617); 3-oxoacyl-[acyl-carrier-protein] synthase II: oxsm (103039068).
2. Acetoacetyl-[acp] <=> (3R)-3-Hydroxybutanoyl-[acyl-carrier protein]. (3R)-3-Hydroxybutanoyl-[acyl-carrier protein] + NADP+ <=> Acetoacetyl-[acp] + NADPH + H+ (R04533, EC 2.3.1.85, 1.1.1.-). Catalysed by fatty acid synthase, animal type: fasn; carbonyl reductase 4 / 3-oxoacyl-[acyl-carrier protein] reductase beta subunit: cbr4 (103036748).
3. (3R)-3-Hydroxybutanoyl-[acyl-carrier protein] <=> But-2-enoyl-[acyl-carrier protein]. (3R)-3-Hydroxybutanoyl-[acyl-carrier protein] <=> But-2-enoyl-[acyl-carrier protein] + H2O (R04428, EC 2.3.1.85, 4.2.1.-). Catalysed by fatty acid synthase, animal type: fasn; 3-hydroxyacyl-thioester dehydratase, animal type: 103034148.
4. But-2-enoyl-[acyl-carrier protein] <=> Butyryl-[acp]. Butyryl-[acp] + NADP+ <=> But-2-enoyl-[acyl-carrier protein] + NADPH + H+ (R04430, EC 2.3.1.85, 1.3.1.-). Catalysed by fatty acid synthase, animal type: fasn; mitochondrial enoyl-[acyl-carrier protein] reductase / trans-2-enoyl-CoA reductase: mecr (103027603), 103046320.
5. Butyryl-[acp] + Malonyl-[acyl-carrier protein] => 3-Oxohexanoyl-[acp]. Butyryl-[acp] + Malonyl-[acyl-carrier protein] <=> 3-Oxohexanoyl-[acp] + CO2 + Acyl-carrier protein (R04952, EC 2.3.1.179, 2.3.1.85). Catalysed by fatty acid synthase, animal type: fasn; 3-oxoacyl-[acyl-carrier-protein] synthase II: oxsm.
6. 3-Oxohexanoyl-[acp] <=> (3R)-3-Hydroxyhexanoyl-[acyl-carrier protein]. (3R)-3-Hydroxyhexanoyl-[acyl-carrier protein] + NADP+ <=> 3-Oxohexanoyl-[acp] + NADPH + H+ (R04953, EC 2.3.1.85, 1.1.1.-). Catalysed by fatty acid synthase, animal type: fasn; carbonyl reductase 4 / 3-oxoacyl-[acyl-carrier protein] reductase beta subunit: cbr4.
7. (3R)-3-Hydroxyhexanoyl-[acyl-carrier protein] <=> trans-Hex-2-enoyl-[acp]. (3R)-3-Hydroxyhexanoyl-[acyl-carrier protein] <=> trans-Hex-2-enoyl-[acp] + H2O (R04954, EC 2.3.1.85, 4.2.1.-). Catalysed by fatty acid synthase, animal type: fasn; 3-hydroxyacyl-thioester dehydratase, animal type: 103034148.
8. trans-Hex-2-enoyl-[acp] <=> Hexanoyl-[acp]. Hexanoyl-[acp] + NADP+ <=> trans-Hex-2-enoyl-[acp] + NADPH + H+ (R04956, EC 2.3.1.85, 1.3.1.-). Catalysed by fatty acid synthase, animal type: fasn; mitochondrial enoyl-[acyl-carrier protein] reductase / trans-2-enoyl-CoA reductase: mecr, 103046320.
9. Hexanoyl-[acp] + Malonyl-[acyl-carrier protein] => 3-Oxooctanoyl-[acp]. Hexanoyl-[acp] + Malonyl-[acyl-carrier protein] <=> 3-Oxooctanoyl-[acp] + CO2 + Acyl-carrier protein (R04957, EC 2.3.1.179, 2.3.1.85). Catalysed by fatty acid synthase, animal type: fasn; 3-oxoacyl-[acyl-carrier-protein] synthase II: oxsm.
10. 3-Oxooctanoyl-[acp] <=> (3R)-3-Hydroxyoctanoyl-[acyl-carrier protein]. (3R)-3-Hydroxyoctanoyl-[acyl-carrier protein] + NADP+ <=> 3-Oxooctanoyl-[acp] + NADPH + H+ (R04536, EC 2.3.1.85, 1.1.1.-). Catalysed by fatty acid synthase, animal type: fasn; carbonyl reductase 4 / 3-oxoacyl-[acyl-carrier protein] reductase beta subunit: cbr4.
11. (3R)-3-Hydroxyoctanoyl-[acyl-carrier protein] <=> trans-Oct-2-enoyl-[acp]. (3R)-3-Hydroxyoctanoyl-[acyl-carrier protein] <=> trans-Oct-2-enoyl-[acp] + H2O (R04537, EC 2.3.1.85, 4.2.1.-). Catalysed by fatty acid synthase, animal type: fasn; 3-hydroxyacyl-thioester dehydratase, animal type: 103034148.
12. trans-Oct-2-enoyl-[acp] <=> Octanoyl-[acp]. Octanoyl-[acp] + NADP+ <=> trans-Oct-2-enoyl-[acp] + NADPH + H+ (R04959, EC 2.3.1.85, 1.3.1.-). Catalysed by fatty acid synthase, animal type: fasn; mitochondrial enoyl-[acyl-carrier protein] reductase / trans-2-enoyl-CoA reductase: mecr, 103046320.
13. Octanoyl-[acp] + Malonyl-[acyl-carrier protein] => 3-Oxodecanoyl-[acp]. Octanoyl-[acp] + Malonyl-[acyl-carrier protein] <=> 3-Oxodecanoyl-[acp] + CO2 + Acyl-carrier protein (R04960, EC 2.3.1.179, 2.3.1.85). Catalysed by fatty acid synthase, animal type: fasn; 3-oxoacyl-[acyl-carrier-protein] synthase II: oxsm.
14. 3-Oxodecanoyl-[acp] <=> (3R)-3-Hydroxydecanoyl-[acyl-carrier protein]. (3R)-3-Hydroxydecanoyl-[acyl-carrier protein] + NADP+ <=> 3-Oxodecanoyl-[acp] + NADPH (R04534, EC 2.3.1.85, 1.1.1.-). Catalysed by fatty acid synthase, animal type: fasn; carbonyl reductase 4 / 3-oxoacyl-[acyl-carrier protein] reductase beta subunit: cbr4.
15. (3R)-3-Hydroxydecanoyl-[acyl-carrier protein] <=> trans-Dec-2-enoyl-[acp]. (3R)-3-Hydroxydecanoyl-[acyl-carrier protein] <=> trans-Dec-2-enoyl-[acp] + H2O (R04535, EC 2.3.1.85, 4.2.1.-). Catalysed by fatty acid synthase, animal type: fasn; 3-hydroxyacyl-thioester dehydratase, animal type: 103034148.
16. trans-Dec-2-enoyl-[acp] <=> Decanoyl-[acp]. Decanoyl-[acp] + NADP+ <=> trans-Dec-2-enoyl-[acp] + NADPH + H+ (R04962, EC 2.3.1.85, 1.3.1.-). Catalysed by fatty acid synthase, animal type: fasn; mitochondrial enoyl-[acyl-carrier protein] reductase / trans-2-enoyl-CoA reductase: mecr, 103046320.
17. Decanoyl-[acp] + Malonyl-[acyl-carrier protein] => 3-Oxododecanoyl-[acp]. Decanoyl-[acp] + Malonyl-[acyl-carrier protein] <=> 3-Oxododecanoyl-[acp] + CO2 + Acyl-carrier protein (R04963, EC 2.3.1.179, 2.3.1.85). Catalysed by fatty acid synthase, animal type: fasn; 3-oxoacyl-[acyl-carrier-protein] synthase II: oxsm.
18. 3-Oxododecanoyl-[acp] <=> (3R)-3-Hydroxydodecanoyl-[acyl-carrier protein]. (3R)-3-Hydroxydodecanoyl-[acyl-carrier protein] + NADP+ <=> 3-Oxododecanoyl-[acp] + NADPH + H+ (R04964, EC 2.3.1.85, 1.1.1.-). Catalysed by fatty acid synthase, animal type: fasn; carbonyl reductase 4 / 3-oxoacyl-[acyl-carrier protein] reductase beta subunit: cbr4.
19. (3R)-3-Hydroxydodecanoyl-[acyl-carrier protein] <=> trans-Dodec-2-enoyl-[acp]. (3R)-3-Hydroxydodecanoyl-[acyl-carrier protein] <=> trans-Dodec-2-enoyl-[acp] + H2O (R04965, EC 2.3.1.85, 4.2.1.-). Catalysed by fatty acid synthase, animal type: fasn; 3-hydroxyacyl-thioester dehydratase, animal type: 103034148.
20. trans-Dodec-2-enoyl-[acp] <=> Dodecanoyl-[acyl-carrier protein]. Dodecanoyl-[acyl-carrier protein] + NADP+ <=> trans-Dodec-2-enoyl-[acp] + NADPH + H+ (R04725, EC 2.3.1.85, 1.3.1.-). Catalysed by fatty acid synthase, animal type: fasn; mitochondrial enoyl-[acyl-carrier protein] reductase / trans-2-enoyl-CoA reductase: mecr, 103046320.
21. Dodecanoyl-[acyl-carrier protein] + Malonyl-[acyl-carrier protein] => 3-Oxotetradecanoyl-[acp]. Dodecanoyl-[acyl-carrier protein] + Malonyl-[acyl-carrier protein] <=> 3-Oxotetradecanoyl-[acp] + CO2 + Acyl-carrier protein (R04726, EC 2.3.1.179, 2.3.1.85). Catalysed by fatty acid synthase, animal type: fasn; 3-oxoacyl-[acyl-carrier-protein] synthase II: oxsm.
22. 3-Oxotetradecanoyl-[acp] <=> (3R)-3-Hydroxytetradecanoyl-[acyl-carrier protein]. (3R)-3-Hydroxytetradecanoyl-[acyl-carrier protein] + NADP+ <=> 3-Oxotetradecanoyl-[acp] + NADPH + H+ (R04566, EC 2.3.1.85, 1.1.1.-). Catalysed by fatty acid synthase, animal type: fasn; carbonyl reductase 4 / 3-oxoacyl-[acyl-carrier protein] reductase beta subunit: cbr4.
23. (3R)-3-Hydroxytetradecanoyl-[acyl-carrier protein] <=> trans-Tetradec-2-enoyl-[acp]. (3R)-3-Hydroxytetradecanoyl-[acyl-carrier protein] <=> trans-Tetradec-2-enoyl-[acp] + H2O (R04568, EC 2.3.1.85, 4.2.1.-). Catalysed by fatty acid synthase, animal type: fasn; 3-hydroxyacyl-thioester dehydratase, animal type: 103034148.
24. trans-Tetradec-2-enoyl-[acp] <=> Tetradecanoyl-[acp]. Tetradecanoyl-[acp] + NADP+ <=> trans-Tetradec-2-enoyl-[acp] + NADPH + H+ (R04967, EC 2.3.1.85, 1.3.1.-). Catalysed by fatty acid synthase, animal type: fasn; mitochondrial enoyl-[acyl-carrier protein] reductase / trans-2-enoyl-CoA reductase: mecr, 103046320.
25. Tetradecanoyl-[acp] + Malonyl-[acyl-carrier protein] => 3-Oxohexadecanoyl-[acp]. Tetradecanoyl-[acp] + Malonyl-[acyl-carrier protein] <=> 3-Oxohexadecanoyl-[acp] + CO2 + Acyl-carrier protein (R04968, EC 2.3.1.179, 2.3.1.85). Catalysed by fatty acid synthase, animal type: fasn; 3-oxoacyl-[acyl-carrier-protein] synthase II: oxsm.
26. 3-Oxohexadecanoyl-[acp] <=> (3R)-3-Hydroxypalmitoyl-[acyl-carrier protein]. (3R)-3-Hydroxypalmitoyl-[acyl-carrier protein] + NADP+ <=> 3-Oxohexadecanoyl-[acp] + NADPH + H+ (R04543, EC 2.3.1.85, 1.1.1.-). Catalysed by fatty acid synthase, animal type: fasn; carbonyl reductase 4 / 3-oxoacyl-[acyl-carrier protein] reductase beta subunit: cbr4.
27. (3R)-3-Hydroxypalmitoyl-[acyl-carrier protein] <=> trans-Hexadec-2-enoyl-[acp]. (3R)-3-Hydroxypalmitoyl-[acyl-carrier protein] <=> trans-Hexadec-2-enoyl-[acp] + H2O (R04544, EC 2.3.1.85, 4.2.1.-). Catalysed by fatty acid synthase, animal type: fasn; 3-hydroxyacyl-thioester dehydratase, animal type: 103034148.
28. trans-Hexadec-2-enoyl-[acp] <=> Hexadecanoyl-[acp]. Hexadecanoyl-[acp] + NADP+ <=> trans-Hexadec-2-enoyl-[acp] + NADPH + H+ (R04970, EC 2.3.1.85, 1.3.1.-). Catalysed by fatty acid synthase, animal type: fasn; mitochondrial enoyl-[acyl-carrier protein] reductase / trans-2-enoyl-CoA reductase: mecr, 103046320.

[Reaction sequence 2]
1. Acetyl-CoA <=> Malonyl-CoA. ATP + Acetyl-CoA + HCO3- <=> ADP + Orthophosphate + Malonyl-CoA (R00742, EC 6.4.1.2). Catalysed by acetyl-CoA carboxylase / biotin carboxylase 2: acacb (103026070); acetyl-CoA carboxylase / biotin carboxylase 1: acaca (103024009).
2. Malonyl-CoA => Malonyl-[acyl-carrier protein]. Malonyl-CoA + Acyl-carrier protein <=> CoA + Malonyl-[acyl-carrier protein] (R01626, EC 2.3.1.39, 2.3.1.85). Catalysed by [acyl-carrier-protein] S-malonyltransferase: mcat (103032777); fatty acid synthase, animal type: fasn.
3. From the substrate of step 1: Acetyl-CoA => Acetyl-[acyl-carrier protein]. Acetyl-CoA + Acyl-carrier protein <=> CoA + Acetyl-[acyl-carrier protein] (R01624, EC 2.3.1.85). Catalysed by fatty acid synthase, animal type: fasn.
4. Acetyl-[acyl-carrier protein] + Malonyl-[acyl-carrier protein] => Acetoacetyl-[acp]. Reaction R04355 (fasn, oxsm), as in step 1 of reaction sequence 1.

[Further reactions]
  Hexadecanoic acid => Palmitoyl-CoA. ATP + Hexadecanoic acid + CoA <=> AMP + Palmitoyl-CoA + Diphosphate (R01280, EC 6.2.1.3). Catalysed by long-chain-fatty-acid---CoA ligase: acsl3a (103026576), acsl6 (103028063), acsl4a (103036866), acsl2 (103038184), acsl1a (103038692), acsl5 (103039859), acsl3b (103040373), acsl1b (103043030), acsl4b (103043762); long-chain-fatty-acid---CoA ligase: acsbg1 (103040425), 103043523, acsbg2 (103045839).
  Acyl-[acyl-carrier protein] + Malonyl-[acyl-carrier protein] => 3-Oxoacyl-[acyl-carrier protein]. Acyl-[acyl-carrier protein] + Malonyl-[acyl-carrier protein] <=> 3-Oxoacyl-[acyl-carrier protein] + CO2 + Acyl-carrier protein (R02768, EC 2.3.1.179). Catalysed by 3-oxoacyl-[acyl-carrier-protein] synthase II: oxsm.
  3-Oxoacyl-[acyl-carrier protein] <=> (3R)-3-Hydroxyacyl-[acyl-carrier protein]. (3R)-3-Hydroxyacyl-[acyl-carrier protein] + NADP+ <=> 3-Oxoacyl-[acyl-carrier protein] + NADPH + H+ (R02767, EC 1.1.1.-). Catalysed by carbonyl reductase 4 / 3-oxoacyl-[acyl-carrier protein] reductase beta subunit: cbr4.
  (3R)-3-Hydroxyacyl-[acyl-carrier protein] <=> trans-2,3-Dehydroacyl-[acyl-carrier protein]. (3R)-3-Hydroxyacyl-[acyl-carrier protein] <=> trans-2,3-Dehydroacyl-[acyl-carrier protein] + H2O (R10208, EC 4.2.1.-). Catalysed by 3-hydroxyacyl-thioester dehydratase, animal type: 103034148.
  trans-2,3-Dehydroacyl-[acyl-carrier protein] <=> Acyl-[acyl-carrier protein]. Acyl-[acyl-carrier protein] + NADP+ <=> trans-2,3-Dehydroacyl-[acyl-carrier protein] + NADPH + H+ (R01404, EC 1.3.1.-). Catalysed by fatty acid synthase, animal type: fasn; mitochondrial enoyl-[acyl-carrier protein] reductase / trans-2-enoyl-CoA reductase: mecr, 103046320.
  Hexadecanoyl-[acp] + Malonyl-[acyl-carrier protein] => 3-Oxostearoyl-[acp]. Hexadecanoyl-[acp] + Malonyl-[acyl-carrier protein] <=> 3-Oxostearoyl-[acp] + Acyl-carrier protein + CO2 (R07762, EC 2.3.1.179). Catalysed by 3-oxoacyl-[acyl-carrier-protein] synthase II: oxsm.
  Octanoyl-[acp] => Octanoic acid. Octanoyl-[acp] + H2O <=> Acyl-carrier protein + Octanoic acid (R08157, EC 3.1.2.21). Catalysed by medium-chain acyl-[acyl-carrier-protein] hydrolase: olah (103035172).
  Decanoyl-[acp] => Decanoic acid. Decanoyl-[acp] + H2O <=> Acyl-carrier protein + Decanoic acid (R08158, EC 3.1.2.21). Catalysed by medium-chain acyl-[acyl-carrier-protein] hydrolase: olah.
  Dodecanoyl-[acyl-carrier protein] => Dodecanoic acid. Dodecanoyl-[acyl-carrier protein] + H2O <=> Acyl-carrier protein + Dodecanoic acid (R04014, EC 3.1.2.21). Catalysed by medium-chain acyl-[acyl-carrier-protein] hydrolase: olah.
  Tetradecanoyl-[acp] => Tetradecanoic acid. Tetradecanoyl-[acp] + H2O <=> Acyl-carrier protein + Tetradecanoic acid (R08159, EC 3.1.2.14). Catalysed by fatty acid synthase, animal type: fasn.
  Hexadecanoyl-[acp] => Hexadecanoic acid. Hexadecanoyl-[acp] + H2O <=> Acyl-carrier protein + Hexadecanoic acid (R01706, EC 2.3.1.85). Catalysed by fatty acid synthase, animal type: fasn.
  Malonyl-CoA + Acetyl-CoA => Long-chain fatty acid. Acetyl-CoA + n Malonyl-CoA + 2n NADPH + 2n H+ <=> Long-chain fatty acid + n CO2 + 2n NADP+ + (n+1) CoA + n H2O (R05188, EC 2.3.1.85). Catalysed by fatty acid synthase, animal type: fasn.
  Long-chain fatty acid => Long-chain acyl-CoA. ATP + Long-chain fatty acid + CoA <=> AMP + Diphosphate + Long-chain acyl-CoA (R00390, EC 6.2.1.3). Catalysed by long-chain-fatty-acid---CoA ligase: acsl3a, acsl6, acsl4a, acsl2, acsl1a, acsl5, acsl3b, acsl1b, acsl4b; long-chain-fatty-acid---CoA ligase: acsbg1, 103043523, acsbg2.
  Malonate => Malonyl-CoA. ATP + Malonate + CoA <=> AMP + Diphosphate + Malonyl-CoA (R12300, EC 6.2.1.76, 6.2.1.-). Catalysed by malonyl-CoA/methylmalonyl-CoA synthetase: acsf3 (103034152).
  Long-chain acyl-[acyl-carrier protein] => Long-chain fatty acid. Long-chain acyl-[acyl-carrier protein] + H2O <=> Acyl-carrier protein + Long-chain fatty acid (R12329, EC 3.1.2.21). Catalysed by medium-chain acyl-[acyl-carrier-protein] hydrolase: olah.

[Other genes on the map]
  hsd17b8 (103023719): estradiol 17-beta-dehydrogenase 8 [K13370; EC 1.1.1.62, 1.1.1.239]

This pathway is Fatty acid biosynthesis - Astyanax mexicanus (Mexican tetra).
KEGG pathway amex00061
Class: Metabolism > Lipid metabolism

[Modules complete in this genome]
  beta-Oxidation, acyl-CoA synthesis (M00086)
  Fatty acid biosynthesis, initiation (M00082)
  Fatty acid biosynthesis, elongation (M00083)
  Fatty acid biosynthesis in mitochondria, animals (M00873)
